Pathway: Methane metabolism - Corynebacterium casei
KEGG pathway ccg00680
Organism: Corynebacterium casei (Prokaryotes > Bacteria > Actinomycetota > Corynebacterium)
Derived from the reference map by orthology, which does not show that the pathway is active here.
Class: Metabolism > Energy metabolism

Methane is metabolized principally by methanotrophs and methanogens in the global carbon cycle. Methanotrophs consume methane as the only source of carbon, while methanogens produce methane as a metabolic byproduct. Methylotrophs, which are microorganisms that can obtain energy for growth by oxidizing one-carbon compounds, such as methanol and methane, are situated between methanotrophs and methanogens. Methanogens can obtain energy for growth by converting a limited number of substrates to methane under anaerobic conditions. Three types of methanogenic pathways are known: CO2 to methane, methanol to methane, and acetate to methane. Methanogens use 2-mercaptoethanesulfonate (CoM; coenzyme M) as the terminal methyl carrier in methanogenesis and have four enzymes for CoM biosynthesis. Coenzyme B-Coenzyme M heterodisulfide reductase (Hdr), requiring for the final reaction steps of methanogenic pathway, is divided into two types: cytoplasmic HdrABC in most methanogens and membrane-bound HdrED in Methanosarcina species. In methanotrophs and methyltrophs methane is oxidized to form formaldehyde, which is at the diverging point for further oxidation to CO2 for energy source and assimilation for biosynthesis. There are three pathways that convert formaldehyde to C2 or C3 compounds: serine pathway, ribulose monophosphate pathway, and xylulose monophosphate pathway. The first two pathways are found in prokaryotes and the third is found in yeast. As a special case of methylotrophs, various amines can be used as carbon sources in trimethylamine metabolism.

[Serine biosynthesis, glycerate-3P => serine (module M00020, complete in this genome)]
(1) 3-Phospho-D-glycerate => 3-Phosphonooxypyruvate. 3-Phospho-D-glycerate + NAD+ <=> 3-Phosphonooxypyruvate + NADH + H+ (R01513, EC 1.1.1.95). Catalysed by D-3-phosphoglycerate dehydrogenase / 2-oxoglutarate reductase: CCASEI_08335.
(2) 3-Phosphonooxypyruvate => O-Phospho-L-serine. O-Phospho-L-serine + 2-Oxoglutarate <=> 3-Phosphonooxypyruvate + L-Glutamate (R04173, EC 2.6.1.52). Catalysed by phosphoserine aminotransferase: CCASEI_10270.
(3) O-Phospho-L-serine => L-Serine. O-Phospho-L-serine + H2O <=> L-Serine + Orthophosphate (R00582, EC 3.1.3.3). Catalysed by phosphoserine phosphatase: CCASEI_11455.

[Formaldehyde assimilation, ribulose monophosphate pathway (module M00345, partly present)]
(1) D-Ribulose 5-phosphate + Formaldehyde => D-arabino-Hex-3-ulose 6-phosphate. Reaction R05338. No gene is listed for this step.
(2) D-arabino-Hex-3-ulose 6-phosphate => D-Fructose 6-phosphate. Reaction R05339. No gene is listed for this step.
(3) D-Fructose 6-phosphate => D-Fructose 1,6-bisphosphate. ATP + D-Fructose 6-phosphate <=> ADP + D-Fructose 1,6-bisphosphate (R00756, EC 2.7.1.11). Catalysed by ATP-dependent phosphofructokinase / diphosphate-dependent phosphofructokinase: CCASEI_08440.
(4) D-Fructose 1,6-bisphosphate <=> D-Glyceraldehyde 3-phosphate. D-Fructose 1,6-bisphosphate <=> Glycerone phosphate + D-Glyceraldehyde 3-phosphate (R01068, EC 4.1.2.13). Catalysed by fructose-bisphosphate aldolase, class II: CCASEI_12815.

[Further reactions]
* Glycine => L-Serine. 5,10-Methylenetetrahydrofolate + Glycine + H2O <=> Tetrahydrofolate + L-Serine (R00945, EC 2.1.2.1). Catalysed by glycine hydroxymethyltransferase: CCASEI_09590.
* 2-Phospho-D-glycerate <=> Phosphoenolpyruvate. 2-Phospho-D-glycerate <=> Phosphoenolpyruvate + H2O (R00658, EC 4.2.1.11). Catalysed by enolase 1/2/3: eno (CCASEI_09675).
* Phosphoenolpyruvate => Oxaloacetate. Orthophosphate + Oxaloacetate <=> H2O + Phosphoenolpyruvate + CO2 (R00345, EC 4.1.1.31). Catalysed by phosphoenolpyruvate carboxylase: CCASEI_02725.
* Oxaloacetate => (S)-Malate. (S)-Malate + NAD+ <=> Oxaloacetate + NADH + H+ (R00342, EC 1.1.1.37). Catalysed by malate dehydrogenase: CCASEI_11010.
* Acetate <=> Acetyl phosphate. ATP + Acetate <=> ADP + Acetyl phosphate (R00315, EC 2.7.2.1). Catalysed by acetate kinase: CCASEI_12775.
* Acetyl phosphate <=> Acetyl-CoA. Acetyl-CoA + Orthophosphate <=> CoA + Acetyl phosphate (R00230, EC 2.3.1.8). Catalysed by phosphate acetyltransferase: eutD (CCASEI_12780).
* Acetate <=> Acetyl-CoA. ATP + Acetate + CoA <=> AMP + Diphosphate + Acetyl-CoA (R00235, EC 6.2.1.1). Catalysed by acetyl-CoA synthetase: CCASEI_04175.
* (2R)-3-Sulfolactate => 3-Sulfopyruvate. (2R)-3-Sulfolactate + NAD+ <=> 3-Sulfopyruvate + NADH + H+ (R07136, EC 1.1.1.37). Catalysed by malate dehydrogenase: CCASEI_11010.
* D-Fructose 1,6-bisphosphate => D-Fructose 6-phosphate. D-Fructose 1,6-bisphosphate + H2O <=> D-Fructose 6-phosphate + Orthophosphate (R00762, EC 3.1.3.11). Catalysed by fructose-1,6-bisphosphatase II: glpX (CCASEI_09545).
* L-Serine => 5,10-Methylenetetrahydromethanopterin. L-Serine + 5,6,7,8-Tetrahydromethanopterin <=> 5,10-Methylenetetrahydromethanopterin + Glycine + H2O (R09099, EC 2.1.2.1). Catalysed by glycine hydroxymethyltransferase: CCASEI_09590.
* 2-Phospho-D-glycerate <=> 3-Phospho-D-glycerate (R01518, EC 5.4.2.11). Catalysed by 2,3-bisphosphoglycerate-dependent phosphoglycerate mutase: gpmA (CCASEI_02250).
* Formate => CO2. Formate + NAD+ <=> H+ + CO2 + NADH (R00519, EC 1.17.1.9). Catalysed by formate dehydrogenase major subunit: CCASEI_09160, CCASEI_09165; formate dehydrogenase iron-sulfur subunit: CCASEI_09155.

[Compounds on the reference map, across all species]
CO2; Pyruvate; Acetyl-CoA; Acetate; Oxaloacetate; Glycine; Glyoxylate; Formate; L-Serine; Formaldehyde; Phosphoenolpyruvate; L-Tyrosine; D-Fructose 6-phosphate; Tetrahydrofolate; Glycerone phosphate; D-Glyceraldehyde 3-phosphate; Methanol; 5,10-Methylenetetrahydrofolate; (S)-Malate; Hydroxypyruvate; Glycerone; 3-Phospho-D-glycerate; D-Ribulose 5-phosphate; Methylamine; Acetyl phosphate; D-Xylulose 5-phosphate; CO; D-Glycerate; 2-Oxoadipate; D-Fructose 1,6-bisphosphate; Tyramine; Dimethylamine; Trimethylamine; Sulfoacetaldehyde; 2-Phospho-D-glycerate; Methanofuran; Coenzyme F420; Formylmethanofuran; O-Phospho-L-serine; S-Formylglutathione; N-Methyl-L-glutamate; Reduced coenzyme F420; Trimethylamine N-oxide; 5,6,7,8-Tetrahydromethanopterin; 5-Formyl-5,6,7,8-tetrahydromethanopterin; Methane; 3-Phosphonooxypyruvate; Coenzyme M; 2-(Methylthio)ethanesulfonate; 5,10-Methenyltetrahydromethanopterin; L-Malyl-CoA; 5,10-Methylenetetrahydromethanopterin; 5-Methyl-5,6,7,8-tetrahydromethanopterin; Coenzyme B; 5-Amino-6-(1-D-ribitylamino)uracil; Coenzyme M 7-mercaptoheptanoylthreonine-phosphate heterodisulfide; 3-Sulfopyruvate; D-arabino-Hex-3-ulose 6-phosphate; (2R)-O-Phospho-3-sulfolactate; (2R)-3-Sulfolactate; S-(Hydroxymethyl)glutathione; (R)-(Homo)2-citrate; 2-Oxopimelate; 2-Oxosuberate; 7-Oxoheptanoic acid; 7-Mercaptoheptanoic acid; 7-Mercaptoheptanoylthreonine; (-)-threo-Iso(homo)2-citrate; (R)-(Homo)3-citrate; (-)-threo-Iso(homo)3-citrate; 5-Methyl-H4SPT; Tetrahydrosarcinapterin; Coenzyme F420-3; Coenzyme F420-1; Coenzyme F420-0; 7,8-Didemethyl-8-hydroxy-5-deazariboflavin; (2S)-Lactyl-2-diphospho-5'-guanosine; (2S)-2-Phospholactate; cis-(Homo)2-aconitate; cis-(Homo)3-aconitate; gamma-Glutamyltyramine; (5-Formylfuran-3-yl)methyl phosphate; [5-(Aminomethyl)furan-3-yl]methyl phosphate; [5-(Aminomethyl)furan-3-yl]methyl diphosphate; (4-{4-[2-(gamma-L-Glutamylamino)ethyl]phenoxymethyl}furan-2-yl)methanamine; 5-Amino-5-(4-hydroxybenzyl)-6-(D-ribitylimino)-5,6-dihydrouracil; Dehydro coenzyme F420-0; Enolpyruvoyl-2-diphospho-5'-guanosine

[Modules complete in this genome]
* Serine biosynthesis, glycerate-3P => serine (M00020)

[Related pathways]
* Glycolysis / Gluconeogenesis; Pentose phosphate pathway; Glycine, serine and threonine metabolism; Lysine biosynthesis; Glyoxylate and dicarboxylate metabolism; Other carbon fixation pathways; Riboflavin metabolism; Folate biosynthesis; Nitrogen metabolism; Sulfur metabolism
